Tetrahydrofolate interconversion in Acetobacteroides hydrogenigenes

Class: One-carbon metabolism. Proteins placed by automatic annotation (unreviewed entries).

Member: glycine hydroxymethyltransferase (EC 2.1.2.1). Genes: glyA (CLV25_106163, A0A4R2EJB1)
  (6R)-5,10-methylene-5,6,7,8-tetrahydrofolate + glycine + H2O = (6S)-5,6,7,8-tetrahydrofolate + L-serine [RHEA:15481]
Member: methylenetetrahydrofolate reductase (NADH) (EC 1.5.1.54); methylenetetrahydrofolate reductase [NAD(P)H] (EC 1.5.1.20). Genes: CLV25_10929 (A0A4V2RP72)
  (6S)-5-methyl-5,6,7,8-tetrahydrofolate + NAD(+) = (6R)-5,10-methylene-5,6,7,8-tetrahydrofolate + NADH + H(+) [RHEA:19821]
Member: formate--tetrahydrofolate ligase (EC 6.3.4.3). Genes: fhs (CLV25_101445, A0A4R2EVN2)
  (6S)-5,6,7,8-tetrahydrofolate + formate + ATP = (6R)-10-formyltetrahydrofolate + ADP + phosphate [RHEA:20221]
Member: methenyltetrahydrofolate cyclohydrolase (EC 3.5.4.9); methylenetetrahydrofolate dehydrogenase (NADP(+)) (EC 1.5.1.5). Genes: folD (CLV25_11145, A0A4R2EE06)
  (6R)-5,10-methenyltetrahydrofolate + H2O = (6R)-10-formyltetrahydrofolate + H(+) [RHEA:23700]
  (6R)-5,10-methylene-5,6,7,8-tetrahydrofolate + NADP(+) = (6R)-5,10-methenyltetrahydrofolate + NADPH [RHEA:22812]
